EMBL GEMs Oceanicoccus sagamiensis NBRC 107125: Oxidative Phosphorylation
Organism: Oceanicoccus sagamiensis NBRC 107125
22 reactions and 38 genes.
The model file names no subsystems; reactions are grouped by the subsystem or pathway that their identifiers have in BiGG, VMH, KEGG or MetaCyc, so a group may be only a fragment of its pathway.

1. ATP synthase (four protons for one ATP) (periplasm), EC 3.6.3.14
   ADP [cytosol] + Phosphate [cytosol] + 4 H+ [periplasm] -> ATP [cytosol] + 3 H+ [cytosol] + H2O [cytosol]
   Genes: WP_085758111.1 and WP_085758112.1 and WP_085758113.1 and WP_085758114.1 and WP_085758115.1 and WP_085758116.1 and WP_085758117.1 and WP_085760493.1

2. Glycerol-3-phosphate dehydrogenase (ubiquinone-8)
   Glycerol 3-phosphate + Ubiquinone-8 -> Dihydroxyacetone phosphate + Ubiquinol-8  (cytosol)
   Genes: WP_085757301.1

3. Glycerol-3-phosphate dehydrogenase (menaquinone-8)
   Glycerol 3-phosphate + Menaquinone 8 -> Dihydroxyacetone phosphate + Menaquinol 8  (cytosol)
   Genes: WP_085757301.1

4. Glucose dehydrogenase (ubiquinone-8 as acceptor)
   Ubiquinone-8 [cytosol] + D-Glucose [extracellular space] + H2O [extracellular space] -> Ubiquinol-8 [cytosol] + D-Gluconate [extracellular space] + H+ [extracellular space]
   Genes: WP_085756891.1

5. Glucose dehydrogenase (ubiquinone-8 as acceptor) (periplasm)
   Ubiquinone-8 [cytosol] + D-Glucose [periplasm] + H2O [periplasm] -> Ubiquinol-8 [cytosol] + D-Gluconate [periplasm] + H+ [periplasm]
   Genes: WP_085756753.1 or WP_085756891.1 or WP_085758927.1 or WP_085759695.1

6. L-Lactate dehydrogenase (ubiquinone), EC 1.1.2.3
   L-Lactate + Ubiquinone-8 -> Pyruvate + Ubiquinol-8  (cytosol)
   Genes: WP_085760489.1

7. L-Lactate dehydrogenase (menaquinone), EC 1.1.2.3
   L-Lactate + Menaquinone 8 -> Menaquinol 8 + Pyruvate  (cytosol)
   Genes: WP_085760489.1

8. NADH dehydrogenase (menaquinone-8 & 0 protons)
   H+ + Menaquinone 8 + NADH -> Menaquinol 8 + NAD+  (cytosol)
   Genes: WP_085759066.1 or WP_085759225.1

9. NADH dehydrogenase (ubiquinone-8 )
   H+ + NADH + Ubiquinone-8 -> NAD+ + Ubiquinol-8  (cytosol)
   Genes: WP_085759225.1

10. NADPH Quinone Reductase (Ubiquinone-8)
   H+ + NADPH + Ubiquinone-8 -> NADP+ + Ubiquinol-8  (cytosol)
   Genes: WP_085758145.1

11. NADPH Quinone Reductase (Menaquinone-8)
   H+ + Menaquinone 8 + NADPH -> Menaquinol 8 + NADP+  (cytosol)
   Genes: WP_085759066.1

12. NAD transhydrogenase, EC 1.6.1.3
   NAD+ + NADPH -> NADH + NADP+  (cytosol)
   Genes: WP_085756899.1 and WP_085756901.1

13. Nitrite Reductase (NADH), EC 1.7.1.4
   5 H+ + 3 NADH + Nitrite -> 2 H2O + 3 NAD+ + Ammonium  (cytosol)
   Genes: WP_085758484.1 and WP_085758485.1

14. QRr
   H+ + NADPH + Ubiquinone -> NADP+ + Ubiquinol  (cytosol)
   Genes: WP_085757482.1

15. Succinate dehydrogenase (irreversible)
   Ubiquinone-8 + Succinate -> Fumarate + Ubiquinol-8  (cytosol)
   Genes: WP_085760326.1 and WP_085760327.1 and WP_085760328.1 and WP_085760609.1

16. NAD(P) transhydrogenase (periplasm), EC 1.6.1.1
   NADH [cytosol] + NADP+ [cytosol] + 2 H+ [periplasm] -> 2 H+ [cytosol] + NAD+ [cytosol] + NADPH [cytosol]
   Genes: WP_085756899.1 and WP_085756901.1

17. Thioredoxin reductase (NADPH), EC 1.8.1.9
   H+ + NADPH + Oxidized thioredoxin -> NADP+ + Reduced thioredoxin  (cytosol)
   Genes: WP_085756887.1 or WP_085759974.1 or (WP_085757782.1 and WP_085759974.1) or (WP_085757903.1 and WP_085759974.1)

18. CYO1a
   2 H+ [cytosol] + 2 Ferricytochrome c [cytosol] + Ubiquinol [cytosol] -> 2 H+ [extracellular space] + 2 Ferrocytochrome c C42H53FeN8O6S2 [cytosol] + Ubiquinone [cytosol]

19. CYO1b
   0.5 O2 + 2 Ferrocytochrome c C42H53FeN8O6S2 -> H2O + 2 Ferricytochrome c  (cytosol)
   Genes: (WP_085758192.1 and WP_085758193.1 and WP_085758194.1 and WP_085758195.1) or (WP_085758902.1 and WP_085758903.1 and WP_085758904.1 and WP_085758905.1)

20. Dimethyl sulfoxide reductase (Demethylmenaquinol 8)
   2-Demethylmenaquinol 8 [cytosol] + Dimethyl sulfoxide [extracellular space] -> 2-Demethylmenaquinone 8 [cytosol] + Dimethyl sulfide [extracellular space] + H2O [extracellular space]

21. Glycerol-3-phosphate dehydrogenase (demethylmenaquinone-8), EC 1.1.99.5
   2-Demethylmenaquinone 8 + Glycerol 3-phosphate -> 2-Demethylmenaquinol 8 + Dihydroxyacetone phosphate  (cytosol)
   Genes: WP_085757301.1

22. NADH dehydrogenase (demethylmenaquinone-8 & 0 protons)
   2-Demethylmenaquinone 8 + H+ + NADH -> 2-Demethylmenaquinol 8 + NAD+  (cytosol)
   Genes: WP_085759225.1